Lipoprotein biosynthesis (diacylglyceryl transfer) in Campylobacter sputorum subsp. sputorum

Class: Protein modification. Proteins placed by automatic annotation (unreviewed entries).

Member: phosphatidylglycerol--prolipoprotein diacylglyceryl transferase (EC 2.5.1.145). Genes: lgt (NCTC12475_01717, A0A381DLD7)
  L-cysteinyl-[prolipoprotein] + a 1,2-diacyl-sn-glycero-3-phospho-(1'-sn-glycerol) = an S-1,2-diacyl-sn-glyceryl-L-cysteinyl-[prolipoprotein] + sn-glycerol 1-phosphate + H(+) [RHEA:56712]
